Organism: Miscanthus sinensis
Source: MapMan bin assignment (PLAZA 5.0)

Genes assigned to this bin (29):
Misin08G183600 Misin07G001600 Misin04G364400 Misin07G379800 Misin01G514500 Misin18G217400 Misin07G445700 Misin05G177100 Misin01G219900 Misin18G226700 Misin19G220700 Misin04G262900 Misin08G028400 Misin06G174500 Misin04G364300 Misin03G233300 Misin09G117100 Misin02G512300 Misin07G488000 Misin12G106300 Misin13G051400 Misin10G096900 Misin03G339700 Misin13G115300 Misin05G177400
Misin07G300300 Misin07G002000 Misin07G138200 Misin06G174300

MapMan bin: Protein homeostasis > ubiquitin-proteasome system > ubiquitin-fold protein conjugation > Cullin-based ubiquitylation complexes > SKP1-CUL1-FBX (SCF) E3 ubiquitin ligase complexes > target protein binding component SKP1/ASK1
Identifier: 19.2.2.8.1.2
Parent bin: Protein homeostasis > ubiquitin-proteasome system > ubiquitin-fold protein conjugation > Cullin-based ubiquitylation complexes > SKP1-CUL1-FBX (SCF) E3 ubiquitin ligase complexes
